Glycerophospholipid metabolism in Methanothermococcus okinawensis IH1

Class: Membrane lipid metabolism. Proteins placed by automatic annotation (unreviewed entries).

Member: geranylgeranylglycerol-phosphate geranylgeranyltransferase (EC 2.5.1.42). Genes: Metok_0988 (F8AN44)
  sn-3-O-(geranylgeranyl)glycerol 1-phosphate + (2E,6E,10E)-geranylgeranyl diphosphate = 2,3-bis-O-(geranylgeranyl)-sn-glycerol 1-phosphate + diphosphate [RHEA:18109]
Member: sn-glycerol-1-phosphate dehydrogenase (EC 1.1.1.261). Genes: egsA (Metok_0109, F8AMY2)
  sn-glycerol 1-phosphate + NAD(+) = dihydroxyacetone phosphate + NADH + H(+) [RHEA:21412]
  sn-glycerol 1-phosphate + NADP(+) = dihydroxyacetone phosphate + NADPH + H(+) [RHEA:21416]
Member: phosphoglycerol geranylgeranyltransferase (EC 2.5.1.41). Genes: Metok_0736 (F8AM29)
  sn-glycerol 1-phosphate + (2E,6E,10E)-geranylgeranyl diphosphate = sn-3-O-(geranylgeranyl)glycerol 1-phosphate + diphosphate [RHEA:23404]
Member: CDP-2,3-bis-(O-geranylgeranyl)-sn-glycerol synthase (EC 2.7.7.67). Genes: carS (Metok_0824, F8AMB1)
  2,3-bis-O-(geranylgeranyl)-sn-glycerol 1-phosphate + CTP + H(+) = CDP-2,3-bis-O-(geranylgeranyl)-sn-glycerol + diphosphate [RHEA:25690]
Member. Genes: Metok_0574 (F8AL68)
  a 2,3-bis-O-phytanyl-sn-glycerol 1-phospholipid + 8 A = a 2,3-bis-O-(geranylgeranyl)-sn-glycerol 1-phospholipid + 8 AH2 [RHEA:64376]
  CDP-2,3-bis-O-(geranylgeranyl)-sn-glycerol + 8 AH2 = CDP-2,3-bis-O-(phytanyl)-sn-glycerol + 8 A [RHEA:84207]
  archaetidylserine + 8 AH2 = 2,3-bis-O-phytanyl-sn-glycero-3-phospho-L-serine + 8 A [RHEA:84215]
  2,3-bis-O-(phytanyl)-sn-glycerol 1-phosphate + 8 A = 2,3-bis-O-(geranylgeranyl)-sn-glycerol 1-phosphate + 8 AH2 [RHEA:64368]
